Regulon: evm_27.TU.AmTr_v1.0_scaffold00066.6 targets (part 15 of 15)
Species: Amborella trichopoda
Database: PlantRegMap
Method: promoter scan with the factor's binding motif, no further support

Genes with the motif in their promoter, continued:
evm_27.TU.AmTr_v1.0_scaffold00029.51, evm_27.TU.AmTr_v1.0_scaffold00009.183, evm_27.TU.AmTr_v1.0_scaffold00855.1, evm_27.TU.AmTr_v1.0_scaffold00024.36, evm_27.TU.AmTr_v1.0_scaffold00091.57, evm_27.TU.AmTr_v1.0_scaffold00004.123, evm_27.TU.AmTr_v1.0_scaffold00132.5, evm_27.TU.AmTr_v1.0_scaffold00105.35, evm_27.TU.AmTr_v1.0_scaffold00092.154, evm_27.TU.AmTr_v1.0_scaffold00009.295, evm_27.TU.AmTr_v1.0_scaffold00071.216, evm_27.TU.AmTr_v1.0_scaffold00071.31, evm_27.TU.AmTr_v1.0_scaffold00031.2, evm_27.TU.AmTr_v1.0_scaffold00004.5, evm_27.TU.AmTr_v1.0_scaffold00029.20, evm_27.TU.AmTr_v1.0_scaffold00022.268, evm_27.TU.AmTr_v1.0_scaffold00530.1, evm_27.TU.AmTr_v1.0_scaffold00002.159, evm_27.TU.AmTr_v1.0_scaffold00007.300, evm_27.TU.AmTr_v1.0_scaffold00081.47, evm_27.TU.AmTr_v1.0_scaffold00003.290, evm_27.TU.AmTr_v1.0_scaffold00002.428, evm_27.TU.AmTr_v1.0_scaffold00174.17, evm_27.TU.AmTr_v1.0_scaffold00079.128, evm_27.TU.AmTr_v1.0_scaffold00009.270,
evm_27.TU.AmTr_v1.0_scaffold00134.32, evm_27.TU.AmTr_v1.0_scaffold00045.147, evm_27.TU.AmTr_v1.0_scaffold00006.62, evm_27.TU.AmTr_v1.0_scaffold00007.309, evm_27.TU.AmTr_v1.0_scaffold00032.258, evm_27.TU.AmTr_v1.0_scaffold00156.29, evm_27.TU.AmTr_v1.0_scaffold00066.200, evm_27.TU.AmTr_v1.0_scaffold00101.86, evm_27.TU.AmTr_v1.0_scaffold00203.16, evm_27.TU.AmTr_v1.0_scaffold00044.114, evm_27.TU.AmTr_v1.0_scaffold00040.202, evm_27.TU.AmTr_v1.0_scaffold00066.71, evm_27.TU.AmTr_v1.0_scaffold00066.266, evm_27.TU.AmTr_v1.0_scaffold00039.76, evm_27.TU.AmTr_v1.0_scaffold00119.106, evm_27.TU.AmTr_v1.0_scaffold00099.18, evm_27.TU.AmTr_v1.0_scaffold00049.194, evm_27.TU.AmTr_v1.0_scaffold00021.167, evm_27.TU.AmTr_v1.0_scaffold00002.160, evm_27.TU.AmTr_v1.0_scaffold00032.51, evm_27.TU.AmTr_v1.0_scaffold00033.88, evm_27.TU.AmTr_v1.0_scaffold00146.60, evm_27.TU.AmTr_v1.0_scaffold00046.31, evm_27.TU.AmTr_v1.0_scaffold00055.8, evm_27.TU.AmTr_v1.0_scaffold00188.7,
evm_27.TU.AmTr_v1.0_scaffold00046.76, evm_27.TU.AmTr_v1.0_scaffold00040.200, evm_27.TU.AmTr_v1.0_scaffold00120.45, evm_27.TU.AmTr_v1.0_scaffold00034.49, evm_27.TU.AmTr_v1.0_scaffold00021.92, evm_27.TU.AmTr_v1.0_scaffold00002.500, evm_27.TU.AmTr_v1.0_scaffold00136.41, evm_27.TU.AmTr_v1.0_scaffold00095.139, evm_27.TU.AmTr_v1.0_scaffold00057.182, evm_27.TU.AmTr_v1.0_scaffold00045.215, evm_27.TU.AmTr_v1.0_scaffold00055.163, evm_27.TU.AmTr_v1.0_scaffold00088.115, evm_27.TU.AmTr_v1.0_scaffold00140.40, evm_27.TU.AmTr_v1.0_scaffold00104.74, evm_27.TU.AmTr_v1.0_scaffold00025.108, evm_27.TU.AmTr_v1.0_scaffold00001.123, evm_27.TU.AmTr_v1.0_scaffold00059.103, evm_27.TU.AmTr_v1.0_scaffold00150.24, evm_27.TU.AmTr_v1.0_scaffold00154.5, evm_27.TU.AmTr_v1.0_scaffold00131.6, evm_27.TU.AmTr_v1.0_scaffold00025.39, evm_27.TU.AmTr_v1.0_scaffold00103.1, evm_27.TU.AmTr_v1.0_scaffold00107.9, evm_27.TU.AmTr_v1.0_scaffold00198.1, evm_27.TU.AmTr_v1.0_scaffold00053.148,
evm_27.TU.AmTr_v1.0_scaffold00024.319, evm_27.TU.AmTr_v1.0_scaffold00009.186, evm_27.TU.AmTr_v1.0_scaffold00109.81, evm_27.TU.AmTr_v1.0_scaffold00008.64, evm_27.TU.AmTr_v1.0_scaffold00149.52, evm_27.TU.AmTr_v1.0_scaffold00021.224, evm_27.TU.AmTr_v1.0_scaffold00147.48, evm_27.TU.AmTr_v1.0_scaffold00081.61, evm_27.TU.AmTr_v1.0_scaffold00040.116, evm_27.TU.AmTr_v1.0_scaffold00104.47, evm_27.TU.AmTr_v1.0_scaffold00025.378, evm_27.TU.AmTr_v1.0_scaffold00013.245, evm_27.TU.AmTr_v1.0_scaffold00071.111, evm_27.TU.AmTr_v1.0_scaffold00064.4, evm_27.TU.AmTr_v1.0_scaffold00068.182, evm_27.TU.AmTr_v1.0_scaffold00061.52, evm_27.TU.AmTr_v1.0_scaffold00032.106, evm_27.TU.AmTr_v1.0_scaffold00025.57, evm_27.TU.AmTr_v1.0_scaffold00045.317, evm_27.TU.AmTr_v1.0_scaffold00012.223, evm_27.TU.AmTr_v1.0_scaffold00088.8, evm_27.TU.AmTr_v1.0_scaffold00362.1, evm_27.TU.AmTr_v1.0_scaffold00012.101, evm_27.TU.AmTr_v1.0_scaffold00025.286, evm_27.TU.AmTr_v1.0_scaffold00009.354,
evm_27.TU.AmTr_v1.0_scaffold00040.210, evm_27.TU.AmTr_v1.0_scaffold00024.91, evm_27.TU.AmTr_v1.0_scaffold00062.71, evm_27.TU.AmTr_v1.0_scaffold00020.9, evm_27.TU.AmTr_v1.0_scaffold00025.284, evm_27.TU.AmTr_v1.0_scaffold00011.127, evm_27.TU.AmTr_v1.0_scaffold00108.8, evm_27.TU.AmTr_v1.0_scaffold00032.48, evm_27.TU.AmTr_v1.0_scaffold00004.77, evm_27.TU.AmTr_v1.0_scaffold00021.49, evm_27.TU.AmTr_v1.0_scaffold00033.10, evm_27.TU.AmTr_v1.0_scaffold00146.58, evm_27.TU.AmTr_v1.0_scaffold00055.173, evm_27.TU.AmTr_v1.0_scaffold00028.1, evm_27.TU.AmTr_v1.0_scaffold00119.49, evm_27.TU.AmTr_v1.0_scaffold00010.303, evm_27.TU.AmTr_v1.0_scaffold00077.195, evm_27.TU.AmTr_v1.0_scaffold00143.8, evm_27.TU.AmTr_v1.0_scaffold00001.222, evm_27.TU.AmTr_v1.0_scaffold00025.27, evm_27.TU.AmTr_v1.0_scaffold00081.42, evm_27.TU.AmTr_v1.0_scaffold00119.41, evm_27.TU.AmTr_v1.0_scaffold00077.159, evm_27.TU.AmTr_v1.0_scaffold00019.433, evm_27.TU.AmTr_v1.0_scaffold00091.65,
evm_27.TU.AmTr_v1.0_scaffold00109.14, evm_27.TU.AmTr_v1.0_scaffold00110.2, evm_27.TU.AmTr_v1.0_scaffold00058.239, evm_27.TU.AmTr_v1.0_scaffold00036.183, evm_27.TU.AmTr_v1.0_scaffold00009.118, evm_27.TU.AmTr_v1.0_scaffold01717.2, evm_27.TU.AmTr_v1.0_scaffold00137.21, evm_27.TU.AmTr_v1.0_scaffold00079.63, evm_27.TU.AmTr_v1.0_scaffold00011.152, evm_27.TU.AmTr_v1.0_scaffold00019.29, evm_27.TU.AmTr_v1.0_scaffold00171.30, evm_27.TU.AmTr_v1.0_scaffold00081.16, evm_27.TU.AmTr_v1.0_scaffold00090.112, evm_27.TU.AmTr_v1.0_scaffold00023.49, evm_27.TU.AmTr_v1.0_scaffold00021.26, evm_27.TU.AmTr_v1.0_scaffold00048.20, evm_27.TU.AmTr_v1.0_scaffold05684.1, evm_27.TU.AmTr_v1.0_scaffold00034.125, evm_27.TU.AmTr_v1.0_scaffold00078.106, evm_27.TU.AmTr_v1.0_scaffold00142.60, evm_27.TU.AmTr_v1.0_scaffold00041.118, evm_27.TU.AmTr_v1.0_scaffold00033.260, evm_27.TU.AmTr_v1.0_scaffold00137.11, evm_27.TU.AmTr_v1.0_scaffold00024.188, evm_27.TU.AmTr_v1.0_scaffold00016.53,
evm_27.TU.AmTr_v1.0_scaffold00176.15, evm_27.TU.AmTr_v1.0_scaffold00090.62, evm_27.TU.AmTr_v1.0_scaffold00062.33, evm_27.TU.AmTr_v1.0_scaffold03530.1, evm_27.TU.AmTr_v1.0_scaffold00028.13, evm_27.TU.AmTr_v1.0_scaffold00002.466, evm_27.TU.AmTr_v1.0_scaffold00015.86, evm_27.TU.AmTr_v1.0_scaffold00003.459, evm_27.TU.AmTr_v1.0_scaffold00017.211, evm_27.TU.AmTr_v1.0_scaffold00055.127, evm_27.TU.AmTr_v1.0_scaffold00059.202, evm_27.TU.AmTr_v1.0_scaffold00069.200, evm_27.TU.AmTr_v1.0_scaffold00068.186, evm_27.TU.AmTr_v1.0_scaffold00043.12, evm_27.TU.AmTr_v1.0_scaffold00049.75, evm_27.TU.AmTr_v1.0_scaffold00016.207, evm_27.TU.AmTr_v1.0_scaffold00006.200, evm_27.TU.AmTr_v1.0_scaffold00019.334, evm_27.TU.AmTr_v1.0_scaffold00024.327, evm_27.TU.AmTr_v1.0_scaffold00067.197, evm_27.TU.AmTr_v1.0_scaffold00002.388, evm_27.TU.AmTr_v1.0_scaffold00005.27, evm_27.TU.AmTr_v1.0_scaffold00044.12, evm_27.TU.AmTr_v1.0_scaffold01036.1, evm_27.TU.AmTr_v1.0_scaffold00110.122,
evm_27.TU.AmTr_v1.0_scaffold00019.456, evm_27.TU.AmTr_v1.0_scaffold00020.105, evm_27.TU.AmTr_v1.0_scaffold00045.327, evm_27.TU.AmTr_v1.0_scaffold03448.1, evm_27.TU.AmTr_v1.0_scaffold00001.286, evm_27.TU.AmTr_v1.0_scaffold00090.89, evm_27.TU.AmTr_v1.0_scaffold00077.14, evm_27.TU.AmTr_v1.0_scaffold00088.129, evm_27.TU.AmTr_v1.0_scaffold01770.1, evm_27.TU.AmTr_v1.0_scaffold00061.46, evm_27.TU.AmTr_v1.0_scaffold00044.1, evm_27.TU.AmTr_v1.0_scaffold00016.141, evm_27.TU.AmTr_v1.0_scaffold00048.140, evm_27.TU.AmTr_v1.0_scaffold00001.523, evm_27.TU.AmTr_v1.0_scaffold00146.65, evm_27.TU.AmTr_v1.0_scaffold00101.8, evm_27.TU.AmTr_v1.0_scaffold00009.355, evm_27.TU.AmTr_v1.0_scaffold00040.18, evm_27.TU.AmTr_v1.0_scaffold00045.230, evm_27.TU.AmTr_v1.0_scaffold00029.291, evm_27.TU.AmTr_v1.0_scaffold00024.291, evm_27.TU.AmTr_v1.0_scaffold00119.1, evm_27.TU.AmTr_v1.0_scaffold00019.49, evm_27.TU.AmTr_v1.0_scaffold00032.270, evm_27.TU.AmTr_v1.0_scaffold00012.260,
evm_27.TU.AmTr_v1.0_scaffold02886.1, evm_27.TU.AmTr_v1.0_scaffold00067.30, evm_27.TU.AmTr_v1.0_scaffold00090.101, evm_27.TU.AmTr_v1.0_scaffold00086.110, evm_27.TU.AmTr_v1.0_scaffold00041.216, evm_27.TU.AmTr_v1.0_scaffold00102.76, evm_27.TU.AmTr_v1.0_scaffold00083.45, evm_27.TU.AmTr_v1.0_scaffold00077.174, evm_27.TU.AmTr_v1.0_scaffold00080.79, evm_27.TU.AmTr_v1.0_scaffold00092.77, evm_27.TU.AmTr_v1.0_scaffold00002.480, evm_27.TU.AmTr_v1.0_scaffold00081.74, evm_27.TU.AmTr_v1.0_scaffold00001.563, evm_27.TU.AmTr_v1.0_scaffold00085.21, evm_27.TU.AmTr_v1.0_scaffold00019.241, evm_27.TU.AmTr_v1.0_scaffold00054.67, evm_27.TU.AmTr_v1.0_scaffold00029.396, evm_27.TU.AmTr_v1.0_scaffold00022.184, evm_27.TU.AmTr_v1.0_scaffold00165.38, evm_27.TU.AmTr_v1.0_scaffold00072.60, evm_27.TU.AmTr_v1.0_scaffold00002.605, evm_27.TU.AmTr_v1.0_scaffold00148.4, evm_27.TU.AmTr_v1.0_scaffold00002.552, evm_27.TU.AmTr_v1.0_scaffold00068.44, evm_27.TU.AmTr_v1.0_scaffold00023.97,
evm_27.TU.AmTr_v1.0_scaffold00106.33, evm_27.TU.AmTr_v1.0_scaffold00028.95, evm_27.TU.AmTr_v1.0_scaffold00060.76, evm_27.TU.AmTr_v1.0_scaffold00100.32, evm_27.TU.AmTr_v1.0_scaffold00043.33, evm_27.TU.AmTr_v1.0_scaffold00022.257, evm_27.TU.AmTr_v1.0_scaffold00126.2, evm_27.TU.AmTr_v1.0_scaffold00129.12, evm_27.TU.AmTr_v1.0_scaffold00007.377, evm_27.TU.AmTr_v1.0_scaffold00019.162, evm_27.TU.AmTr_v1.0_scaffold00046.173, evm_27.TU.AmTr_v1.0_scaffold00039.169, evm_27.TU.AmTr_v1.0_scaffold00040.233, evm_27.TU.AmTr_v1.0_scaffold00002.606, evm_27.TU.AmTr_v1.0_scaffold00103.53, evm_27.TU.AmTr_v1.0_scaffold00147.23, evm_27.TU.AmTr_v1.0_scaffold00044.237, evm_27.TU.AmTr_v1.0_scaffold00012.120, evm_27.TU.AmTr_v1.0_scaffold00092.8, evm_27.TU.AmTr_v1.0_scaffold00003.71, evm_27.TU.AmTr_v1.0_scaffold00033.12, evm_27.TU.AmTr_v1.0_scaffold00054.42, evm_27.TU.AmTr_v1.0_scaffold00038.236, evm_27.TU.AmTr_v1.0_scaffold00068.65, evm_27.TU.AmTr_v1.0_scaffold00063.76,
evm_27.TU.AmTr_v1.0_scaffold00007.362, evm_27.TU.AmTr_v1.0_scaffold00015.104, evm_27.TU.AmTr_v1.0_scaffold00004.46, evm_27.TU.AmTr_v1.0_scaffold00007.251, evm_27.TU.AmTr_v1.0_scaffold00054.34, evm_27.TU.AmTr_v1.0_scaffold00029.324, evm_27.TU.AmTr_v1.0_scaffold00077.238, evm_27.TU.AmTr_v1.0_scaffold00078.142, evm_27.TU.AmTr_v1.0_scaffold00018.131, evm_27.TU.AmTr_v1.0_scaffold00030.210, evm_27.TU.AmTr_v1.0_scaffold00104.36, evm_27.TU.AmTr_v1.0_scaffold00021.162, evm_27.TU.AmTr_v1.0_scaffold00011.132, evm_27.TU.AmTr_v1.0_scaffold00028.111, evm_27.TU.AmTr_v1.0_scaffold00051.41, evm_27.TU.AmTr_v1.0_scaffold00044.93, evm_27.TU.AmTr_v1.0_scaffold00023.224, evm_27.TU.AmTr_v1.0_scaffold00002.612, evm_27.TU.AmTr_v1.0_scaffold00007.147, evm_27.TU.AmTr_v1.0_scaffold00061.84, evm_27.TU.AmTr_v1.0_scaffold00002.241, evm_27.TU.AmTr_v1.0_scaffold00033.38, evm_27.TU.AmTr_v1.0_scaffold00106.57, evm_27.TU.AmTr_v1.0_scaffold00047.123, evm_27.TU.AmTr_v1.0_scaffold00029.233,
evm_27.TU.AmTr_v1.0_scaffold00032.114, evm_27.TU.AmTr_v1.0_scaffold00071.132, evm_27.TU.AmTr_v1.0_scaffold00003.119, evm_27.TU.AmTr_v1.0_scaffold00006.221, evm_27.TU.AmTr_v1.0_scaffold00007.219, evm_27.TU.AmTr_v1.0_scaffold00002.452, evm_27.TU.AmTr_v1.0_scaffold00180.18, evm_27.TU.AmTr_v1.0_scaffold00039.24, evm_27.TU.AmTr_v1.0_scaffold00001.359, evm_27.TU.AmTr_v1.0_scaffold00009.433, evm_27.TU.AmTr_v1.0_scaffold00022.296, evm_27.TU.AmTr_v1.0_scaffold00038.110, evm_27.TU.AmTr_v1.0_scaffold00029.73, evm_27.TU.AmTr_v1.0_scaffold00023.118, evm_27.TU.AmTr_v1.0_scaffold00105.15, evm_27.TU.AmTr_v1.0_scaffold00052.77, evm_27.TU.AmTr_v1.0_scaffold00012.284, evm_27.TU.AmTr_v1.0_scaffold00173.5, evm_27.TU.AmTr_v1.0_scaffold00077.164, evm_27.TU.AmTr_v1.0_scaffold00002.538, evm_27.TU.AmTr_v1.0_scaffold00151.13, evm_27.TU.AmTr_v1.0_scaffold00085.69, evm_27.TU.AmTr_v1.0_scaffold00062.176, evm_27.TU.AmTr_v1.0_scaffold00026.101, evm_27.TU.AmTr_v1.0_scaffold00021.201,
evm_27.TU.AmTr_v1.0_scaffold00019.108, evm_27.TU.AmTr_v1.0_scaffold00002.626, evm_27.TU.AmTr_v1.0_scaffold00009.117, evm_27.TU.AmTr_v1.0_scaffold00086.46, evm_27.TU.AmTr_v1.0_scaffold00054.65, evm_27.TU.AmTr_v1.0_scaffold00105.56, evm_27.TU.AmTr_v1.0_scaffold00055.23, evm_27.TU.AmTr_v1.0_scaffold00001.28, evm_27.TU.AmTr_v1.0_scaffold00028.80, evm_27.TU.AmTr_v1.0_scaffold00004.195, evm_27.TU.AmTr_v1.0_scaffold00224.7, evm_27.TU.AmTr_v1.0_scaffold00002.570, evm_27.TU.AmTr_v1.0_scaffold00033.87, evm_27.TU.AmTr_v1.0_scaffold00160.28, evm_27.TU.AmTr_v1.0_scaffold00103.18, evm_27.TU.AmTr_v1.0_scaffold00013.197, evm_27.TU.AmTr_v1.0_scaffold00071.147, evm_27.TU.AmTr_v1.0_scaffold00022.129, evm_27.TU.AmTr_v1.0_scaffold00079.99, evm_27.TU.AmTr_v1.0_scaffold00106.121, evm_27.TU.AmTr_v1.0_scaffold00090.70, evm_27.TU.AmTr_v1.0_scaffold00040.132, evm_27.TU.AmTr_v1.0_scaffold00007.308, evm_27.TU.AmTr_v1.0_scaffold00105.12, evm_27.TU.AmTr_v1.0_scaffold00146.22,
evm_27.TU.AmTr_v1.0_scaffold00100.65, evm_27.TU.AmTr_v1.0_scaffold00046.90, evm_27.TU.AmTr_v1.0_scaffold00004.161, evm_27.TU.AmTr_v1.0_scaffold00131.28, evm_27.TU.AmTr_v1.0_scaffold00007.295, evm_27.TU.AmTr_v1.0_scaffold00066.48, evm_27.TU.AmTr_v1.0_scaffold00083.44, evm_27.TU.AmTr_v1.0_scaffold00190.5, evm_27.TU.AmTr_v1.0_scaffold00049.221, evm_27.TU.AmTr_v1.0_scaffold00013.191, evm_27.TU.AmTr_v1.0_scaffold00053.158, evm_27.TU.AmTr_v1.0_scaffold00052.106, evm_27.TU.AmTr_v1.0_scaffold00109.109, evm_27.TU.AmTr_v1.0_scaffold00088.62, evm_27.TU.AmTr_v1.0_scaffold00068.99, evm_27.TU.AmTr_v1.0_scaffold00021.118, evm_27.TU.AmTr_v1.0_scaffold00155.44, evm_27.TU.AmTr_v1.0_scaffold00109.70, evm_27.TU.AmTr_v1.0_scaffold00092.26, evm_27.TU.AmTr_v1.0_scaffold00040.101, evm_27.TU.AmTr_v1.0_scaffold00021.77, evm_27.TU.AmTr_v1.0_scaffold00052.34, evm_27.TU.AmTr_v1.0_scaffold00055.103, evm_27.TU.AmTr_v1.0_scaffold00090.108, evm_27.TU.AmTr_v1.0_scaffold00065.110,
evm_27.TU.AmTr_v1.0_scaffold00019.366, evm_27.TU.AmTr_v1.0_scaffold00001.487, evm_27.TU.AmTr_v1.0_scaffold00055.51, evm_27.TU.AmTr_v1.0_scaffold00013.131, evm_27.TU.AmTr_v1.0_scaffold00119.5, evm_27.TU.AmTr_v1.0_scaffold00012.88, evm_27.TU.AmTr_v1.0_scaffold00069.54, evm_27.TU.AmTr_v1.0_scaffold00199.15, evm_27.TU.AmTr_v1.0_scaffold00147.2, evm_27.TU.AmTr_v1.0_scaffold00069.190, evm_27.TU.AmTr_v1.0_scaffold00069.155, evm_27.TU.AmTr_v1.0_scaffold00001.75, evm_27.TU.AmTr_v1.0_scaffold00066.149, evm_27.TU.AmTr_v1.0_scaffold00001.101, evm_27.TU.AmTr_v1.0_scaffold00045.200, evm_27.TU.AmTr_v1.0_scaffold00003.65, evm_27.TU.AmTr_v1.0_scaffold00022.396, evm_27.TU.AmTr_v1.0_scaffold00002.251, evm_27.TU.AmTr_v1.0_scaffold00036.22, evm_27.TU.AmTr_v1.0_scaffold00023.210, evm_27.TU.AmTr_v1.0_scaffold00004.185, evm_27.TU.AmTr_v1.0_scaffold00041.237, evm_27.TU.AmTr_v1.0_scaffold00145.15, evm_27.TU.AmTr_v1.0_scaffold00099.118, evm_27.TU.AmTr_v1.0_scaffold00081.21,
evm_27.TU.AmTr_v1.0_scaffold00008.225, evm_27.TU.AmTr_v1.0_scaffold02104.1, evm_27.TU.AmTr_v1.0_scaffold00012.142, evm_27.TU.AmTr_v1.0_scaffold00015.51, evm_27.TU.AmTr_v1.0_scaffold00114.38, evm_27.TU.AmTr_v1.0_scaffold00019.442, evm_27.TU.AmTr_v1.0_scaffold00069.42, evm_27.TU.AmTr_v1.0_scaffold00218.4, evm_27.TU.AmTr_v1.0_scaffold00077.158, evm_27.TU.AmTr_v1.0_scaffold00039.161, evm_27.TU.AmTr_v1.0_scaffold00049.209, evm_27.TU.AmTr_v1.0_scaffold00038.61, evm_27.TU.AmTr_v1.0_scaffold00013.89, evm_27.TU.AmTr_v1.0_scaffold04906.1, evm_27.TU.AmTr_v1.0_scaffold00092.136, evm_27.TU.AmTr_v1.0_scaffold00021.152, evm_27.TU.AmTr_v1.0_scaffold00035.38, evm_27.TU.AmTr_v1.0_scaffold00186.6, evm_27.TU.AmTr_v1.0_scaffold00003.33, evm_27.TU.AmTr_v1.0_scaffold00109.37, evm_27.TU.AmTr_v1.0_scaffold00197.1, evm_27.TU.AmTr_v1.0_scaffold00096.41, evm_27.TU.AmTr_v1.0_scaffold00029.273, evm_27.TU.AmTr_v1.0_scaffold00001.195, evm_27.TU.AmTr_v1.0_scaffold00020.82,
evm_27.TU.AmTr_v1.0_scaffold00092.115, evm_27.TU.AmTr_v1.0_scaffold00113.5, evm_27.TU.AmTr_v1.0_scaffold00133.46, evm_27.TU.AmTr_v1.0_scaffold00059.113, evm_27.TU.AmTr_v1.0_scaffold00202.1, evm_27.TU.AmTr_v1.0_scaffold00180.11, evm_27.TU.AmTr_v1.0_scaffold00068.117, evm_27.TU.AmTr_v1.0_scaffold00062.195, evm_27.TU.AmTr_v1.0_scaffold00066.115, evm_27.TU.AmTr_v1.0_scaffold00131.32, evm_27.TU.AmTr_v1.0_scaffold00027.110, evm_27.TU.AmTr_v1.0_scaffold00143.2, evm_27.TU.AmTr_v1.0_scaffold00122.10, evm_27.TU.AmTr_v1.0_scaffold00120.31, evm_27.TU.AmTr_v1.0_scaffold00023.116, evm_27.TU.AmTr_v1.0_scaffold00003.100, evm_27.TU.AmTr_v1.0_scaffold00004.49, evm_27.TU.AmTr_v1.0_scaffold00035.53, evm_27.TU.AmTr_v1.0_scaffold00153.52, evm_27.TU.AmTr_v1.0_scaffold00017.235, evm_27.TU.AmTr_v1.0_scaffold00058.13, evm_27.TU.AmTr_v1.0_scaffold00008.33, evm_27.TU.AmTr_v1.0_scaffold00111.83, evm_27.TU.AmTr_v1.0_scaffold00068.7, evm_27.TU.AmTr_v1.0_scaffold00053.169,
evm_27.TU.AmTr_v1.0_scaffold00155.61, evm_27.TU.AmTr_v1.0_scaffold00079.34, evm_27.TU.AmTr_v1.0_scaffold00096.60, evm_27.TU.AmTr_v1.0_scaffold00072.20, evm_27.TU.AmTr_v1.0_scaffold00010.430, evm_27.TU.AmTr_v1.0_scaffold00032.45, evm_27.TU.AmTr_v1.0_scaffold00016.348, evm_27.TU.AmTr_v1.0_scaffold00007.195, evm_27.TU.AmTr_v1.0_scaffold00096.69, evm_27.TU.AmTr_v1.0_scaffold00029.249, evm_27.TU.AmTr_v1.0_scaffold00080.99, evm_27.TU.AmTr_v1.0_scaffold00027.33, evm_27.TU.AmTr_v1.0_scaffold00053.30, evm_27.TU.AmTr_v1.0_scaffold00003.308, evm_27.TU.AmTr_v1.0_scaffold00013.15, evm_27.TU.AmTr_v1.0_scaffold00019.236, evm_27.TU.AmTr_v1.0_scaffold00009.225, evm_27.TU.AmTr_v1.0_scaffold00006.320, evm_27.TU.AmTr_v1.0_scaffold00097.25, evm_27.TU.AmTr_v1.0_scaffold00002.134, evm_27.TU.AmTr_v1.0_scaffold00002.117, evm_27.TU.AmTr_v1.0_scaffold00040.82, evm_27.TU.AmTr_v1.0_scaffold00072.105, evm_27.TU.AmTr_v1.0_scaffold00235.3, evm_27.TU.AmTr_v1.0_scaffold00352.3,
evm_27.TU.AmTr_v1.0_scaffold00110.108, evm_27.TU.AmTr_v1.0_scaffold00137.14, evm_27.TU.AmTr_v1.0_scaffold00011.206, evm_27.TU.AmTr_v1.0_scaffold00022.155, evm_27.TU.AmTr_v1.0_scaffold00002.492, evm_27.TU.AmTr_v1.0_scaffold00077.208, evm_27.TU.AmTr_v1.0_scaffold00001.556, evm_27.TU.AmTr_v1.0_scaffold00013.221, evm_27.TU.AmTr_v1.0_scaffold00025.277, evm_27.TU.AmTr_v1.0_scaffold00022.391, evm_27.TU.AmTr_v1.0_scaffold00054.48, evm_27.TU.AmTr_v1.0_scaffold00030.107, evm_27.TU.AmTr_v1.0_scaffold00175.38, evm_27.TU.AmTr_v1.0_scaffold00045.255, evm_27.TU.AmTr_v1.0_scaffold00051.28, evm_27.TU.AmTr_v1.0_scaffold00046.88, evm_27.TU.AmTr_v1.0_scaffold00096.119, evm_27.TU.AmTr_v1.0_scaffold00025.276, evm_27.TU.AmTr_v1.0_scaffold00018.145, evm_27.TU.AmTr_v1.0_scaffold00049.21, evm_27.TU.AmTr_v1.0_scaffold00009.401, evm_27.TU.AmTr_v1.0_scaffold00224.3, evm_27.TU.AmTr_v1.0_scaffold00070.56, evm_27.TU.AmTr_v1.0_scaffold00025.303, evm_27.TU.AmTr_v1.0_scaffold00077.205,
evm_27.TU.AmTr_v1.0_scaffold00017.56, evm_27.TU.AmTr_v1.0_scaffold00459.2, evm_27.TU.AmTr_v1.0_scaffold00009.226, evm_27.TU.AmTr_v1.0_scaffold00010.331, evm_27.TU.AmTr_v1.0_scaffold00015.2, evm_27.TU.AmTr_v1.0_scaffold00124.15, evm_27.TU.AmTr_v1.0_scaffold00047.12, evm_27.TU.AmTr_v1.0_scaffold00040.168, evm_27.TU.AmTr_v1.0_scaffold00045.83, evm_27.TU.AmTr_v1.0_scaffold00004.266, evm_27.TU.AmTr_v1.0_scaffold00092.82, evm_27.TU.AmTr_v1.0_scaffold00006.69, evm_27.TU.AmTr_v1.0_scaffold00011.24, evm_27.TU.AmTr_v1.0_scaffold00002.364, evm_27.TU.AmTr_v1.0_scaffold00077.25, evm_27.TU.AmTr_v1.0_scaffold00030.156
